Transport, Outer Membrane in Alicycliphilus denitrificans K601
Subsystem of EMBL GEMs Alicycliphilus denitrificans K601, a genome-scale metabolic model of Alicycliphilus denitrificans K601. It holds 22 reactions and 6 genes.
The model file names no subsystems; reactions are grouped by the subsystem or pathway that their identifiers have in BiGG, VMH, KEGG or MetaCyc, so a group may be only a fragment of its pathway.

reaction | equation | compartment | EC | gene rule | PMID
Ketogluconate transport via diffusion  extracellular to periplasm | 2-Dehydro-D-gluconate [extracellular space] ⇌ 2-Dehydro-D-gluconate [periplasm] | several | - | - | -
3-methylbutanoic acid transport via diffusion (extracellular to periplasm) | 3-Methylbutanoic acid [extracellular space] ⇌ 3-Methylbutanoic acid [periplasm] | several | - | WP_013520011.1 or WP_013520981.1 | -
4-hydroxybenzaldehyde transport via diffusion (extracellular to periplasm) | 4-Hydroxybenzaldehyde [extracellular space] ⇌ 4-Hydroxybenzaldehyde [periplasm] | several | - | WP_013520011.1 or WP_013520981.1 | -
4-Hydroxybenzoate transport (extracellular) | 4-Hydroxybenzoate [extracellular space] ⇌ 4-Hydroxybenzoate [periplasm] | several | - | WP_013520011.1 or WP_013520981.1 | -
Arsenate transporter (extracellular to periplasm) | Arsenate [extracellular space] ⇌ Arsenate [periplasm] | several | - | WP_013520011.1 or WP_013520981.1 | -
Butanol transport via diffusion (extracellular to periplasm) | Butanol [extracellular space] ⇌ Butanol [periplasm] | several | - | WP_013520011.1 or WP_013520981.1 | -
Benzaldehyde transport via diffusion (Extra-organism to periplasm) | Benzaldehyde [periplasm] ⇌ Benzaldehyde [extracellular space] | several | - | WP_013520011.1 or WP_013520981.1 | -
Benzoate transport via diffusion (extracellular to periplasm) | Benzoate [extracellular space] ⇌ Benzoate [periplasm] | several | - | WP_013520011.1 or WP_013520981.1 | -
Catechol transport via diffusion  extracellular to periplasm | Catechol [extracellular space] ⇌ Catechol [periplasm] | several | - | - | -
Cromate transport via diffusion (extracellular to periplasm) | Chromate [extracellular space] ⇌ Chromate [periplasm] | several | - | WP_013520011.1 or WP_013520981.1 | -
Fe-enterobactin transport via ton system (extracellular) | Fe-enterobactin [extracellular space] + H+ [periplasm] → H+ [cytosol] + Fe-enterobactin [periplasm] | several | - | - | -
Guanine transport via diffusion (extracellular to periplasm) | Guanine [extracellular space] ⇌ Guanine [periplasm] | several | - | WP_013520011.1 or WP_013520981.1 | -
4-hydroxyphenylacetate transport via diffusion (extracellular to periplasm) | 4-Hydroxyphenylacetate [extracellular space] ⇌ 4-Hydroxyphenylacetate [periplasm] | several | - | - | -
Isobutyrate transport via diffusion (extracellular to periplasm) | Isobutyrate [extracellular space] ⇌ Isobutyrate [periplasm] | several | - | WP_013520011.1 or WP_013520981.1 | -
KDO(2)-lipid IV A transport via vector (periplasm to extracellular) | KDO(2)-lipid IV(A) [periplasm] → KDO(2)-lipid IV(A) [extracellular space] | several | - | - | -
Oxalate:Formate antiporter (extracellular to periplasm) | Oxalate [extracellular space] ⇌ Oxalate [periplasm] | several | - | WP_013520011.1 or WP_013520981.1 | -
P Xylt1 | P-methyltoluene [extracellular space] ⇌ P-methyltoluene [periplasm] | several | - | - | -
Toluene  outer membrane porin transport | Toluene [extracellular space] ⇌ Toluene [periplasm] | several | - | WP_013520011.1 or WP_013520981.1 | -
Novobiocin transport via diffusion (extracellular to periplasm) | Novobiocin [extracellular space] ⇌ Novobiocin [periplasm] | several | - | none (spontaneous) | -
Novobiocin transport via TolC system | H+ [periplasm] + Novobiocin [periplasm] → H+ [cytosol] + Novobiocin [extracellular space] | several | - | (WP_013517356.1 and WP_013722232.1 and WP_013722579.1) or (WP_013722232.1 and WP_013722233.1 and WP_013722579.1) | -
Rifampin transport via diffusion (extracellular to periplasm) | Rifampin [extracellular space] ⇌ Rifampin [periplasm] | several | - | none (spontaneous) | -
Rifampin transport via TolC system | H+ [periplasm] + Rifampin [periplasm] → H+ [cytosol] + Rifampin [extracellular space] | several | - | (WP_013517356.1 and WP_013722232.1 and WP_013722579.1) or (WP_013722232.1 and WP_013722233.1 and WP_013722579.1) | -

Genes: WP_013520011.1, WP_013520981.1, WP_013517356.1, WP_013722232.1, WP_013722579.1, WP_013722233.1